Organism: Humibacillus xanthopallidus. Proteins placed by automatic annotation (unreviewed entries).

Sub-pathway: glycine from L-serine
Step 1 of 1: glycine hydroxymethyltransferase (EC 2.1.2.1). Genes: glyA (FBY41_2425, A0A543HVK5)
  (6R)-5,10-methylene-5,6,7,8-tetrahydrofolate + glycine + H2O = (6S)-5,6,7,8-tetrahydrofolate + L-serine [RHEA:15481]

Pathway: glycine biosynthesis (amino-acid biosynthesis) in Humibacillus xanthopallidus.
